EMBL GEMs Natranaerobius thermophilus JW NM WN LF: Vitamins and Cofactor Biosynthesis
Organism: Natranaerobius thermophilus JW NM WN LF
6 reactions and 4 genes.
The model file names no subsystems; reactions are grouped by the subsystem or pathway that their identifiers have in BiGG, VMH, KEGG or MetaCyc, so a group may be only a fragment of its pathway.

reaction | equation | compartment | EC | gene rule | PMID
Acyl Carrier Protein Synthase | CoA + H2O → 2 H+ + Pantetheine 4'-phosphate + Adenosine 3',5'-bisphosphate | cytosol | 3.6.1.- | WP_012446951.1 | -
Hydroxymethylpyrimidine kinase (CTP) | 4-Amino-5-hydroxymethyl-2-methylpyrimidine + CTP → 4-Amino-2-methyl-5-phosphomethylpyrimidine + CDP + H+ | cytosol | - | WP_012448891.1 | -
Hydroxymethylpyrimidine kinase (UTP) | 4-Amino-5-hydroxymethyl-2-methylpyrimidine + UTP → 4-Amino-2-methyl-5-phosphomethylpyrimidine + H+ + UDP | cytosol | - | WP_012448891.1 | -
Hydroxymethylpyrimidine kinase (GTP) | 4-Amino-5-hydroxymethyl-2-methylpyrimidine + GTP → 4-Amino-2-methyl-5-phosphomethylpyrimidine + GDP + H+ | cytosol | - | WP_012448891.1 | -
2C-methyl-D-erythritol 2,4 cyclodiphosphate dehydratase | 2-C-methyl-D-erythritol 2,4-cyclodiphosphate + H+ + Ferredoxin (reduced form 4:2) → 1-hydroxy-2-methyl-2-(E)-butenyl 4-diphosphate + H2O + Ferredoxin (oxidized form 4:2) | cytosol | - | WP_012447894.1 | -
Phosphopantothenate-cysteine ligase | D-4'-Phosphopantothenate + CTP + L-Cysteine → N-((R)-4-Phosphopantothenoyl)-L-cysteine + CDP + H+ + Phosphate | cytosol | 6.3.2.5 | WP_012447789.1 | -